L-homocysteine biosynthesis in Calycomorphotria hydatis

Class: Amino-acid biosynthesis. Proteins placed by automatic annotation (unreviewed entries).

Sub-pathway: L-homocysteine from S-adenosyl-L-homocysteine
Step 1 of 1: adenosylhomocysteinase (EC 3.13.2.1). Genes: ahcY (V22_33880, A0A517TCM4)
  S-adenosyl-L-homocysteine + H2O = L-homocysteine + adenosine [RHEA:21708]
